Pathway: DNA replication - Aquimarina besae
KEGG pathway abez03030
Organism: Aquimarina besae (Prokaryotes > Bacteria > Bacteroidota > Aquimarina)
The steps and any description are KEGG's general ones. This genome's genes are matched to them by orthology.
Only part of this genome's gene assignments is listed here.
Class: Genetic Information Processing > Replication and repair

[Genes]
- ligA (ACE94K_13095): DNA ligase (NAD+) [K01972; EC 6.5.1.2]
- dnaB (ACE94K_20040): replicative DNA helicase [K02314; EC 5.6.2.3]
- dnaG (ACE94K_07905): DNA primase [K02316; EC 2.7.7.101]
- polA (ACE94K_06575): DNA polymerase I [K02335; EC 2.7.7.7]
- dnaN (ACE94K_18845): DNA polymerase III subunit beta [K02338; EC 2.7.7.7]
- ACE94K_13195: exonuclease domain-containing protein [K02342; EC 2.7.7.7]
